Organism: Caballeronia insecticola. Proteins placed by automatic annotation (unreviewed entries).

Sub-pathway: CMP-3-deoxy-D-manno-octulosonate from 3-deoxy-D-manno-octulosonate and CTP
Step 1 of 1: 3-deoxy-manno-octulosonate cytidylyltransferase (EC 2.7.7.38). Genes: kdsB (BRPE64_ACDS22460, R4WSR6)
  3-deoxy-alpha-D-manno-oct-2-ulosonate + CTP = CMP-3-deoxy-beta-D-manno-octulosonate + diphosphate [RHEA:23448]

Pathway: CMP-3-deoxy-D-manno-octulosonate biosynthesis (nucleotide-sugar biosynthesis) in Caballeronia insecticola.
